Organism: Sulfobacillus harzensis. Proteins placed by automatic annotation (unreviewed entries).

Sub-pathway: UDP-N-acetyl-alpha-D-glucosamine from N-acetyl-alpha-D-glucosamine 1-phosphate
Step 1 of 1: UDP-N-acetylglucosamine diphosphorylase (EC 2.7.7.23); glucosamine-1-phosphate N-acetyltransferase (EC 2.3.1.157). Genes: glmU (HIJ39_03995, A0A7Y0L1K3)
  N-acetyl-alpha-D-glucosamine 1-phosphate + UTP + H(+) = UDP-N-acetyl-alpha-D-glucosamine + diphosphate [RHEA:13509]
  alpha-D-glucosamine 1-phosphate + acetyl-CoA = N-acetyl-alpha-D-glucosamine 1-phosphate + CoA + H(+) [RHEA:13725]

Pathway: UDP-N-acetyl-alpha-D-glucosamine biosynthesis (nucleotide-sugar biosynthesis) in Sulfobacillus harzensis.
